# Sulfur relay system - Trueperella pecoris
KEGG pathway tpec04122
Organism: Trueperella pecoris (Prokaryotes > Bacteria > Actinomycetota > Trueperella)
The steps and any description are KEGG's general ones. This genome's genes are matched to them by orthology.
Class: Genetic Information Processing > Folding, sorting and degradation

Ubiquitin and ubiquitin-like proteins (Ubls) are signalling messengers that control many cellular functions, such as cell proliferation, apoptosis, and DNA repair. It is suggested that Ub-protein modification evolved from prokaryotic sulfurtransfer systems. Molybdenum cofactor (Moco) and thiamin are sulfur-containing cofactors whose biosynthesis includes a key sulfur transfer step that uses unique sulfur carrier proteins, MoaD and ThiS. Ubiquitin, MoaD, and ThiS are all structurally related proteins whose C-termini are activated through adenylation by homologous E1-like enzymes. s2T biosynthesis may share similar chemistry with Moco and thiamin synthesis. In Saccharomyces cerevisiae, Urm1 and Uba4 function as part of a ubl protein conjugation system, though they have sequence homology to bacterial sulfur-transfer enzymes and the ability to function in sulfur transfer.

## Interactions and regulation (reference wiring, genes placed by orthology)
  HLG82_10315 [moaD] binds HLG82_10320 [moeZR].
  HLG82_10315 [moaD] activates HLG82_10380 [MOCS2B].

## Genes
  HLG82_10380: molybdenum cofactor biosynthesis protein MoaE [K03635; EC 2.8.1.12]
  moaA (HLG82_10385): GTP 3',8-cyclase MoaA [K03639; EC 4.1.99.22]
  HLG82_10315: MoaD/ThiS family protein [K03636]
  HLG82_10320: HesA/MoeB/ThiF family protein [K21147; EC 2.7.7.80, 2.7.7.-, 2.8.1.11, 2.8.1.-]
  moaC (HLG82_10375): cyclic pyranopterin monophosphate synthase MoaC [K03637; EC 4.6.1.17]
